1-deoxy-D-xylulose 5-phosphate biosynthesis in Vibrio inusitatus NBRC 102082

Class: Metabolic intermediate biosynthesis. Proteins placed by automatic annotation (unreviewed entries).

Sub-pathway: 1-deoxy-D-xylulose 5-phosphate from D-glyceraldehyde 3-phosphate and pyruvate
Step 1 of 1: 1-deoxy-D-xylulose-5-phosphate synthase (EC 2.2.1.7). Genes: dxs (VIN01S_01290, A0A4Y3HQK7)
  D-glyceraldehyde 3-phosphate + pyruvate + H(+) = 1-deoxy-D-xylulose 5-phosphate + CO2 [RHEA:12605]
